L-tryptophan biosynthesis in Haloarchaeobius iranensis

Class: Amino-acid biosynthesis. Proteins placed by automatic annotation (unreviewed entries).

Sub-pathway: L-tryptophan from chorismate
Step 1 of 5: anthranilate synthase (EC 4.1.3.27). Genes: SAMN05192554_102273 (A0A1G9TCR0), trpE (SAMN05192554_109172, A0A1G9X5T0)
  chorismate + L-glutamine = anthranilate + pyruvate + L-glutamate + H(+) [RHEA:21732]
Step 2 of 5: anthranilate phosphoribosyltransferase (EC 2.4.2.18). Genes: trpD (SAMN05192554_109174, A0A1G9X6I0)
  N-(5-phospho-beta-D-ribosyl)anthranilate + diphosphate = 5-phospho-alpha-D-ribose 1-diphosphate + anthranilate [RHEA:11768]
Step 3 of 5: phosphoribosylanthranilate isomerase (EC 5.3.1.24). Genes: trpF (SAMN05192554_109173, A0A1G9X5X5)
  N-(5-phospho-beta-D-ribosyl)anthranilate = 1-(2-carboxyphenylamino)-1-deoxy-D-ribulose 5-phosphate [RHEA:21540]
Step 4 of 5: indole-3-glycerol-phosphate synthase (EC 4.1.1.48). Genes: trpC (SAMN05192554_102258, A0A1G9TBT2)
  1-(2-carboxyphenylamino)-1-deoxy-D-ribulose 5-phosphate + H(+) = (1S,2R)-1-C-(indol-3-yl)glycerol 3-phosphate + CO2 + H2O [RHEA:23476]
Step 5 of 5: tryptophan synthase (EC 4.2.1.20). Genes: trpA (SAMN05192554_102260, A0A1G9TBW6), trpB (SAMN05192554_102259, A0A1G9TBX6)
  (1S,2R)-1-C-(indol-3-yl)glycerol 3-phosphate + L-serine = D-glyceraldehyde 3-phosphate + L-tryptophan + H2O [RHEA:10532]

Not placed at a step:
Member: isochorismate synthase (EC 5.4.4.2). Genes: SAMN05192554_102175 (A0A1G9T7B4)
  chorismate = isochorismate [RHEA:18985]
